Type VII secretion system in Mycolicibacter sinensis JDM601

Genome GCF_000214155.1 (Actinomycetota); 4 of 11 orthologous groups present.

- EccB, Type VII secretion system protein EccB (COG6049): JDM601_RS00285 (WP_013827002.1, 499 aa), JDM601_RS01450 (WP_013827235.1, 540 aa), JDM601_RS09570 (WP_041317807.1, 503 aa), JDM601_RS16420 (WP_041318622.1, 368 aa)
- EccC, Type VII secretion system protein EccC (COG6062): JDM601_RS01455 (WP_013827236.1, 1326 aa), JDM601_RS09575 (WP_013828829.1, 1399 aa), JDM601_RS16405 (WP_013830202.1, 1186 aa), JDM601_RS23280 (WP_013827001.1, 1403 aa)
- EspF, Type VII secretion-associated protein EspF (COG6053): JDM601_RS00210 (WP_013826986.1, 104 aa)
- EspG, Type VII secretion-associated protein EspG (COG6054): JDM601_RS00255 (WP_013826996.1, 282 aa), JDM601_RS01480 (WP_013827239.1, 293 aa), JDM601_RS04915 (WP_013827916.1, 276 aa), JDM601_RS09595 (WP_013828831.1, 299 aa)
Not found in this genome: EccA (COG1223), EccE (COG6050), EspE (COG6052), EspH (COG6055), EspJ (COG6056), EspK (COG6057), EssA (COG6051)
